ATR signaling
Pan troglodytes pathway, WikiPathways WP3875
This pathway was inferred from Homo sapiens pathway WP3875.gpml (WP3875_r140852) with a 100.0% conversion rate.
Classified as: DNA damage response pathway; DNA replication pathway

This pathway is modeled after Figure 1 in the article " ATR signalling: more than meeting at the fork" (See Bibliography). This pathway details the ATR signaling which commences when there is a gap in the single strand DNA. It details the usage of several independent checkpoint proteins which then cause TOPBP1 dependent activation of the phosphorylation and kinase of a large number of substrates including CHK1 to commence regulation of cellular response to DNA damage and replication stress. 

Proteins on this pathway have targeted assays available via the CPTAC Assay Portal

Interactions (the order is not curated; it follows the arrows of the diagram):
1. DNA (RPA2, RPA3, RPA1) leads to DNA (ATR, ATRIP, RPA2, RPA3, RPA1) (promoted by (ATR, ATRIP))
2. DNA (ATR, ATRIP, RPA2, RPA3, RPA1) leads to 9-1-1 complex; DNA (ATRIP, RAD9B {P}, RAD1, RAD9A {P}, HUS1, ATR, TOPBP1 {P}, RPA2, RPA3, RPA1) (promoted by 9-1-1 complex (HUS1:RAD9B:RAD9A:RAD1 complex))
3. 9-1-1 complex; DNA (ATRIP, RAD9B {P}, RAD1, RAD9A {P}, HUS1, ATR, TOPBP1 {P}, RPA2, RPA3, RPA1) leads to CHEK1 {P}
4. 9-1-1 complex; DNA (ATRIP, RAD9B {P}, RAD1, RAD9A {P}, HUS1, ATR, TOPBP1 {P}, RPA2, RPA3, RPA1) leads to Replisome stability
5. 9-1-1 complex; DNA (ATRIP, RAD9B {P}, RAD1, RAD9A {P}, HUS1, ATR, TOPBP1 {P}, RPA2, RPA3, RPA1) leads to Origin firing
6. CHEK1 {P} leads to Replisome stability
7. CHEK1 {P} leads to Origin firing
8. CHEK1 {P} leads to Cell arrest cycle

Genes and proteins (11): ATRIP, RAD9B, RAD1, CHEK1, RAD9A, HUS1, ATR, RPA2, RPA3, RPA1, TOPBP1

Diagram labels: 1. ATR+ATRIP recruitment; 2. 9-1-1 & TOPBP1 recruitment and ATR activation; 3. Substrate phosphorylation
References:
- Nam EA et al. (2011) ATR signalling: more than meeting at the fork. Biochem J. PMID 21615334